Organism: Dictyoglomus thermophilum H-6-12. Proteins placed by automatic annotation (unreviewed entries).

Sub-pathway: L-homoserine from L-aspartate
Step 1 of 3: aspartate kinase (EC 2.7.2.4). Genes: DICTH_1256 (B5YEX6)
  L-aspartate + ATP = 4-phospho-L-aspartate + ADP [RHEA:23776]
Step 2 of 3: aspartate-semialdehyde dehydrogenase (EC 1.2.1.11). Genes: asd (DICTH_1255, B5YEX5)
  L-aspartate 4-semialdehyde + phosphate + NADP(+) = 4-phospho-L-aspartate + NADPH + H(+) [RHEA:24284]
Step 3 of 3: homoserine dehydrogenase (EC 1.1.1.3). Genes: DICTH_1252 (B5YEX2)
  L-homoserine + NADP(+) = L-aspartate 4-semialdehyde + NADPH + H(+) [RHEA:15761]

Not placed at a step:
Other members. Genes: DICTH_1645 (B5YAI9)

Pathway: L-methionine biosynthesis via de novo pathway (amino-acid biosynthesis) in Dictyoglomus thermophilum H-6-12.
